Pathway: Methane metabolism - Kordia antarctica
KEGG pathway kan00680
Organism: Kordia antarctica (Prokaryotes > Bacteria > Bacteroidota > Kordia)
Derived from the reference map by orthology, which does not show that the pathway is active here.
Class: Metabolism > Energy metabolism

Serine biosynthesis, glycerate-3P => serine (module M00020, partly present)
1) 3-Phospho-D-glycerate => 3-Phosphonooxypyruvate. 3-Phospho-D-glycerate + NAD+ <=> 3-Phosphonooxypyruvate + NADH + H+ (R01513, EC 1.1.1.95). Catalysed by D-3-phosphoglycerate dehydrogenase / 2-oxoglutarate reductase: IMCC3317_09000, serA (IMCC3317_32340), IMCC3317_33970.
2) 3-Phosphonooxypyruvate => O-Phospho-L-serine. O-Phospho-L-serine + 2-Oxoglutarate <=> 3-Phosphonooxypyruvate + L-Glutamate (R04173, EC 2.6.1.52). Catalysed by phosphoserine aminotransferase: serC (IMCC3317_08990).
3) O-Phospho-L-serine => L-Serine. Reaction R00582. No gene is listed for this step.

Formaldehyde assimilation, xylulose monophosphate pathway (module M00344, partly present)
1) Formaldehyde => Glycerone. Reaction R01440. No gene is listed for this step.
2) Glycerone => Glycerone phosphate. Reaction R01011. No gene is listed for this step.
3) Glycerone phosphate <=> D-Fructose 1,6-bisphosphate. D-Fructose 1,6-bisphosphate <=> Glycerone phosphate + D-Glyceraldehyde 3-phosphate (R01068, EC 4.1.2.13). Catalysed by fructose-bisphosphate aldolase, class II: fbaA (IMCC3317_38880); fructose-bisphosphate aldolase, class I: fbaB (IMCC3317_19470).
4) D-Fructose 1,6-bisphosphate => D-Fructose 6-phosphate. D-Fructose 1,6-bisphosphate + H2O <=> D-Fructose 6-phosphate + Orthophosphate (R00762, EC 3.1.3.11). Catalysed by fructose-1,6-bisphosphatase I: fbp (IMCC3317_32630).

Further reactions
Glycine => L-Serine. 5,10-Methylenetetrahydrofolate + Glycine + H2O <=> Tetrahydrofolate + L-Serine (R00945, EC 2.1.2.1). Catalysed by glycine hydroxymethyltransferase: glyA (IMCC3317_01730).
2-Phospho-D-glycerate <=> Phosphoenolpyruvate. 2-Phospho-D-glycerate <=> Phosphoenolpyruvate + H2O (R00658, EC 4.2.1.11). Catalysed by enolase 1/2/3: eno (IMCC3317_18510).
Phosphoenolpyruvate => Oxaloacetate. Orthophosphate + Oxaloacetate <=> H2O + Phosphoenolpyruvate + CO2 (R00345, EC 4.1.1.31). Catalysed by phosphoenolpyruvate carboxylase: ppc (IMCC3317_03590).
Oxaloacetate => (S)-Malate. (S)-Malate + NAD+ <=> Oxaloacetate + NADH + H+ (R00342, EC 1.1.1.37). Catalysed by malate dehydrogenase: mdh (IMCC3317_16910).
Acetate <=> Acetyl-CoA. ATP + Acetate + CoA <=> AMP + Diphosphate + Acetyl-CoA (R00235, EC 6.2.1.1). Catalysed by acetyl-CoA synthetase: acsA (IMCC3317_38490).
(2R)-3-Sulfolactate => 3-Sulfopyruvate. (2R)-3-Sulfolactate + NAD+ <=> 3-Sulfopyruvate + NADH + H+ (R07136, EC 1.1.1.37). Catalysed by malate dehydrogenase: mdh.
D-Fructose 6-phosphate => D-Fructose 1,6-bisphosphate. ATP + D-Fructose 6-phosphate <=> ADP + D-Fructose 1,6-bisphosphate (R00756, EC 2.7.1.11). Catalysed by 6-phosphofructokinase 1: pfkA_1 (IMCC3317_12270), pfkA_2 (IMCC3317_19490).
L-Serine => 5,10-Methylenetetrahydromethanopterin. L-Serine + 5,6,7,8-Tetrahydromethanopterin <=> 5,10-Methylenetetrahydromethanopterin + Glycine + H2O (R09099, EC 2.1.2.1). Catalysed by glycine hydroxymethyltransferase: glyA.
2-Phospho-D-glycerate <=> 3-Phospho-D-glycerate (R01518, EC 5.4.2.12). Catalysed by 2,3-bisphosphoglycerate-independent phosphoglycerate mutase: gpmI_2 (IMCC3317_39460).
Pyruvate => Phosphoenolpyruvate. ATP + Pyruvate + H2O <=> AMP + Phosphoenolpyruvate + Orthophosphate (R00199, EC 2.7.9.2). Catalysed by pyruvate, water dikinase: pigC (IMCC3317_03530).
